EMBL GEMs Anaerococcus mediterraneensis Marseille P2765: Transport, Inner Membrane
Organism: Anaerococcus mediterraneensis Marseille P2765
69 reactions and 21 genes.
The model file names no subsystems; reactions are grouped by the subsystem or pathway that their identifiers have in BiGG, VMH, KEGG or MetaCyc, so a group may be only a fragment of its pathway.

1. 1,2 diacylglycerol transport via flipping (periplasm to cytoplasm, n-C12:0) (12DGR120tipp)
   1,2-Diacyl-sn-glycerol (didodecanoyl, n-C12:0) [periplasm] -> 1,2-Diacyl-sn-glycerol (didodecanoyl, n-C12:0) [cytosol]

2. 1,2 diacylglycerol transport via flipping (periplasm to cytoplasm, n-C14:0) (12DGR140tipp)
   1,2-Diacyl-sn-glycerol (ditetradecanoyl, n-C14:0) [periplasm] -> 1,2-Diacyl-sn-glycerol (ditetradecanoyl, n-C14:0) [cytosol]

3. 1,2 diacylglycerol transport via flipping (periplasm to cytoplasm, n-C16:0) (12DGR160tipp)
   1,2-Diacyl-sn-glycerol (dihexadecanoyl, n-C16:0) [periplasm] -> 1,2-Diacyl-sn-glycerol (dihexadecanoyl, n-C16:0) [cytosol]

4. 1,2 diacylglycerol transport via flipping (periplasm to cytoplasm, n-C16:1) (12DGR161tipp)
   1,2-Diacyl-sn-glycerol (dihexadec-9-enoyl, n-C16:1) [periplasm] -> 1,2-Diacyl-sn-glycerol (dihexadec-9-enoyl, n-C16:1) [cytosol]

5. 1,2 diacylglycerol transport via flipping (periplasm to cytoplasm, n-C18:0) (12DGR180tipp)
   1,2-Diacyl-sn-glycerol (dioctadecanoyl, n-C18:0) [periplasm] -> 1,2-Diacyl-sn-glycerol (dioctadecanoyl, n-C18:0) [cytosol]

6. 1,2 diacylglycerol transport via flipping (periplasm to cytoplasm, n-C18:1) (12DGR181tipp)
   1,2-Diacyl-sn-glycerol (dioctadec-11-enoyl, n-C18:1) [periplasm] -> 1,2-Diacyl-sn-glycerol (dioctadec-11-enoyl, n-C18:1) [cytosol]

7. 2-Acyl-sn-glycero-3-phosphoethanolamine (n-C12:0) transporter via facilitated diffusion (periplasm) (2AGPE120tipp)
   2-Acyl-sn-glycero-3-phosphoethanolamine (n-C12:0) [periplasm] -> 2-Acyl-sn-glycero-3-phosphoethanolamine (n-C12:0) [cytosol]

8. 2-Acyl-sn-glycero-3-phosphoethanolamine (n-C14:0) transporter via facilitated diffusion (periplasm) (2AGPE140tipp)
   2-Acyl-sn-glycero-3-phosphoethanolamine (n-C14:0) [periplasm] -> 2-Acyl-sn-glycero-3-phosphoethanolamine (n-C14:0) [cytosol]

9. 2-Acyl-sn-glycero-3-phosphoethanolamine (n-C14:1) transporter via facilitated diffusion (periplasm) (2AGPE141tipp)
   2-Acyl-sn-glycero-3-phosphoethanolamine (n-C14:1) [periplasm] -> 2-Acyl-sn-glycero-3-phosphoethanolamine (n-C14:1) [cytosol]

10. 2-Acyl-sn-glycero-3-phosphoethanolamine (n-C16:0) transporter via facilitated diffusion (periplasm) (2AGPE160tipp)
   2-Acyl-sn-glycero-3-phosphoethanolamine (n-C16:0) [periplasm] -> 2-Acyl-sn-glycero-3-phosphoethanolamine (n-C16:0) [cytosol]

11. 2-Acyl-sn-glycero-3-phosphoethanolamine (n-C16:1) transporter via facilitated diffusion (periplasm) (2AGPE161tipp)
   2-Acyl-sn-glycero-3-phosphoethanolamine (n-C16:1) [periplasm] -> 2-Acyl-sn-glycero-3-phosphoethanolamine (n-C16:1) [cytosol]

12. 2-Acyl-sn-glycero-3-phosphoethanolamine (n-C18:0) transporter via facilitated diffusion (periplasm) (2AGPE180tipp)
   2-Acyl-sn-glycero-3-phosphoethanolamine (n-C18:0) [periplasm] -> 2-Acyl-sn-glycero-3-phosphoethanolamine (n-C18:0) [cytosol]

13. 2-Acyl-sn-glycero-3-phosphoethanolamine (n-C18:1) transporter via facilitated diffusion (periplasm) (2AGPE181tipp)
   2-Acyl-sn-glycero-3-phosphoethanolamine (n-C18:1) [periplasm] -> 2-Acyl-sn-glycero-3-phosphoethanolamine (n-C18:1) [cytosol]

14. H+/Isovalerate symport (periplasm) (3MBt2pp)
   H+ [periplasm] + 3-Methylbutanoic acid [periplasm] -> H+ [cytosol] + 3-Methylbutanoic acid [cytosol]

15. Acetoacetate transport via proton symport  (periplasm) (ACACt2pp)
   Acetoacetate [periplasm] + H+ [periplasm] <-> Acetoacetate [cytosol] + H+ [cytosol]
   Genes: WP_072536325.1

16. Adenine transport via proton symport (reversible) (periplasm) (ADEt2rpp)
   Adenine [periplasm] + H+ [periplasm] <-> Adenine [cytosol] + H+ [cytosol]
   Genes: WP_072536381.1 or WP_072537904.1

17. L-ascorbate transport via PEP:Pyr PTS (periplasm) (ASCBptspp)
   Phosphoenolpyruvate [cytosol] + L-Ascorbate [periplasm] -> L-ascorbate-6-phosphate [cytosol] + Pyruvate [cytosol]

18. L-aspartate transport in via proton symport (periplasm) (ASPt2pp)
   L-Aspartate [periplasm] + H+ [periplasm] -> L-Aspartate [cytosol] + H+ [cytosol]
   Genes: WP_072537569.1

19. Butyrate transport via proton symport, reversible (periplasm) (BUTt2rpp)
   Butyrate (n-C4:0) [periplasm] + H+ [periplasm] <-> Butyrate (n-C4:0) [cytosol] + H+ [cytosol]
   Genes: WP_072536325.1

20. M-diaminopimelic acid ABC transport (periplasm) (DAPabcpp)
   ATP [cytosol] + H2O [cytosol] + Meso-2,6-Diaminoheptanedioate [periplasm] -> Meso-2,6-Diaminoheptanedioate [cytosol] + ADP [cytosol] + H+ [cytosol] + Phosphate [cytosol]

21. Iron (II) transport via ABC system (GTP) (periplasm) (FE2Gabcpp)
   GTP [cytosol] + H2O [cytosol] + Fe2+ [periplasm] -> Fe2+ [cytosol] + GDP [cytosol] + H+ [cytosol] + Phosphate [cytosol]
   Genes: WP_072537294.1

22. Iron (III) transport via ABC system (GTP) (periplasm) (FE3Gabcpp)
   GTP [cytosol] + H2O [cytosol] + Fe3+ [periplasm] -> Fe3+ [cytosol] + GDP [cytosol] + H+ [cytosol] + Phosphate [cytosol]
   Genes: WP_072537294.1

23. Fructose transport via PEP:Pyr PTS (f6p generating) (periplasm) (FRUpts2pp)
   Phosphoenolpyruvate [cytosol] + D-Fructose [periplasm] -> D-Fructose 6-phosphate [cytosol] + Pyruvate [cytosol]
   Genes: (WP_072537029.1 and WP_072537030.1 and WP_072537031.1 and WP_072537454.1) or (WP_072537029.1 and WP_072537030.1 and WP_072537031.1 and WP_072537453.1 and WP_072537454.1)

24. D-glucose transport via PEP:Pyr PTS (periplasm) (GLCptspp)
   Phosphoenolpyruvate [cytosol] + D-Glucose [periplasm] -> D-Glucose 6-phosphate [cytosol] + Pyruvate [cytosol]
   Genes: (WP_072537029.1 and WP_072537030.1 and WP_072537031.1 and WP_072537454.1) or (WP_072537029.1 and WP_072537030.1 and WP_072537031.1 and WP_072537453.1 and WP_072537454.1)

25. L-glutamate transport via proton symport, reversible (periplasm) (GLUt2rpp)
   L-Glutamate [periplasm] + H+ [periplasm] <-> L-Glutamate [cytosol] + H+ [cytosol]
   Genes: WP_072537569.1

26. Na+/glutamate symport (periplasm) (GLUt4pp)
   L-Glutamate [periplasm] + Sodium [periplasm] -> L-Glutamate [cytosol] + Sodium [cytosol]
   Genes: WP_072537992.1

27. Glycerol transport via channel (periplasm) (GLYCtpp)
   Glycerol [cytosol] <-> Glycerol [periplasm]
   Genes: none (spontaneous)

28. Guanine transport in via proton symport (periplasm) (GUAt2pp)
   Guanine [periplasm] + H+ [periplasm] -> Guanine [cytosol] + H+ [cytosol]
   Genes: WP_072536381.1 or WP_072537904.1

29. Guanine transport via diffusion (periplasm) (GUAtpp)
   Guanine [periplasm] <-> Guanine [cytosol]

30. H2O transport via diffusion (periplasm) (H2Otpp)
   H2O [periplasm] <-> H2O [cytosol]
   Genes: none (spontaneous)

31. Hexanoate transport via proton symport, reversible (periplasm) (HEXt2rpp)
   H+ [periplasm] + Hexanoate (n-C6:0) [periplasm] <-> H+ [cytosol] + Hexanoate (n-C6:0) [cytosol]
   Genes: WP_072536325.1

32. Hypoxanthine transport in via proton symport (periplasm) (HXANt2pp)
   H+ [periplasm] + Hypoxanthine [periplasm] -> H+ [cytosol] + Hypoxanthine [cytosol]
   Genes: WP_072536381.1

33. Hypoxanthine transport (periplasm) (HYXNtpp)
   Hypoxanthine [periplasm] <-> Hypoxanthine [cytosol]

34. L-leucine transport via ABC system (periplasm) (LEUabcpp)
   ATP [cytosol] + H2O [cytosol] + L-Leucine [periplasm] -> ADP [cytosol] + H+ [cytosol] + L-Leucine [cytosol] + Phosphate [cytosol]
   Genes: WP_072537278.1 and WP_072537279.1 and WP_072537280.1 and WP_072537281.1

35. L-Lyxose transport via proton symport (periplasm) (LYXt2pp)
   H+ [periplasm] + L-Lyxose [periplasm] -> H+ [cytosol] + L-Lyxose [cytosol]

36. Phosphatidate transport via ABC system (n-C12:0, periplasm) (PA120abcpp)
   ATP [cytosol] + H2O [cytosol] + 1,2-didodecanoyl-sn-glycerol 3-phosphate [cytosol] -> ADP [cytosol] + H+ [cytosol] + Phosphate [cytosol] + 1,2-didodecanoyl-sn-glycerol 3-phosphate [periplasm]
   Genes: WP_072537817.1

37. Phosphatidate transport via ABC system (n-C14:0, periplasm) (PA140abcpp)
   ATP [cytosol] + H2O [cytosol] + 1,2-ditetradecanoyl-sn-glycerol 3-phosphate [cytosol] -> ADP [cytosol] + H+ [cytosol] + Phosphate [cytosol] + 1,2-ditetradecanoyl-sn-glycerol 3-phosphate [periplasm]
   Genes: WP_072537817.1

38. Phosphatidate transport via ABC system (n-C16:0, periplasm) (PA160abcpp)
   ATP [cytosol] + H2O [cytosol] + 1,2-dihexadecanoyl-sn-glycerol 3-phosphate [cytosol] -> ADP [cytosol] + H+ [cytosol] + Phosphate [cytosol] + 1,2-dihexadecanoyl-sn-glycerol 3-phosphate [periplasm]
   Genes: WP_072537817.1

39. Phosphatidate transport via ABC system (n-C16:1, periplasm) (PA161abcpp)
   ATP [cytosol] + H2O [cytosol] + 1,2-dihexadec-9-enoyl-sn-glycerol 3-phosphate [cytosol] -> ADP [cytosol] + H+ [cytosol] + Phosphate [cytosol] + 1,2-dihexadec-9-enoyl-sn-glycerol 3-phosphate [periplasm]
   Genes: WP_072537817.1

40. Phosphatidate transport via ABC system (n-C18:0, periplasm) (PA180abcpp)
   ATP [cytosol] + H2O [cytosol] + 1,2-dioctadecanoyl-sn-glycerol 3-phosphate [cytosol] -> ADP [cytosol] + H+ [cytosol] + Phosphate [cytosol] + 1,2-dioctadecanoyl-sn-glycerol 3-phosphate [periplasm]
   Genes: WP_072537817.1

41. Phosphatidate transport via ABC system (n-C18:1, periplasm) (PA181abcpp)
   ATP [cytosol] + H2O [cytosol] + 1,2-dioctadec-11-enoyl-sn-glycerol 3-phosphate [cytosol] -> ADP [cytosol] + H+ [cytosol] + Phosphate [cytosol] + 1,2-dioctadec-11-enoyl-sn-glycerol 3-phosphate [periplasm]
   Genes: WP_072537817.1

42. Phosphatidylethanolamine transport via ABC system (n-C12:0, periplasm) (PE120abcpp)
   ATP [cytosol] + H2O [cytosol] + Phosphatidylethanolamine (didodecanoyl, n-C12:0) [cytosol] -> ADP [cytosol] + H+ [cytosol] + Phosphate [cytosol] + Phosphatidylethanolamine (didodecanoyl, n-C12:0) [periplasm]
   Genes: WP_072537817.1 or WP_072537884.1

43. Phosphatidylethanolamine transport via ABC system (n-C14:0, periplasm) (PE140abcpp)
   ATP [cytosol] + H2O [cytosol] + Phosphatidylethanolamine (ditetradecanoyl, n-C14:0) [cytosol] -> ADP [cytosol] + H+ [cytosol] + Phosphate [cytosol] + Phosphatidylethanolamine (ditetradecanoyl, n-C14:0) [periplasm]
   Genes: WP_072537817.1

44. Phosphatidylethanolamine transport via ABC system (n-C14:1, periplasm) (PE141abcpp)
   ATP [cytosol] + H2O [cytosol] + Phosphatidylethanolamine (ditetradec-7-enoyl, n-C14:1) [cytosol] -> ADP [cytosol] + H+ [cytosol] + Phosphate [cytosol] + Phosphatidylethanolamine (ditetradec-7-enoyl, n-C14:1) [periplasm]
   Genes: WP_072537817.1

45. Phosphatidylethanolamine transport via ABC system (n-C16:0, periplasm) (PE160abcpp)
   ATP [cytosol] + H2O [cytosol] + Phosphatidylethanolamine (dihexadecanoyl, n-C16:0) [cytosol] -> ADP [cytosol] + H+ [cytosol] + Phosphate [cytosol] + Phosphatidylethanolamine (dihexadecanoyl, n-C16:0) [periplasm]
   Genes: WP_072537817.1 or WP_072537884.1

46. Phosphatidylethanolamine transport via ABC system (n-C16:1, periplasm) (PE161abcpp)
   ATP [cytosol] + H2O [cytosol] + Phosphatidylethanolamine (dihexadec-9enoyl, n-C16:1) [cytosol] -> ADP [cytosol] + H+ [cytosol] + Phosphate [cytosol] + Phosphatidylethanolamine (dihexadec-9enoyl, n-C16:1) [periplasm]
   Genes: WP_072537817.1 or WP_072537884.1

47. Phosphatidylethanolamine transport via ABC system (n-C18:0, periplasm) (PE180abcpp)
   ATP [cytosol] + H2O [cytosol] + Phosphatidylethanolamine (dioctadecanoyl, n-C18:0) [cytosol] -> ADP [cytosol] + H+ [cytosol] + Phosphate [cytosol] + Phosphatidylethanolamine (dioctadecanoyl, n-C18:0) [periplasm]
   Genes: WP_072537817.1 or WP_072537884.1

48. Phosphatidylethanolamine transport via ABC system (n-C18:1, periplasm) (PE181abcpp)
   ATP [cytosol] + H2O [cytosol] + Phosphatidylethanolamine (dioctadec-11-enoyl, n-C18:1) [cytosol] -> ADP [cytosol] + H+ [cytosol] + Phosphate [cytosol] + Phosphatidylethanolamine (dioctadec-11-enoyl, n-C18:1) [periplasm]
   Genes: WP_072537817.1 or WP_072537884.1

49. Phosphatidylglycerol transport via ABC system (n-C12:0, periplasm) (PG120abcpp)
   ATP [cytosol] + H2O [cytosol] + Phosphatidylglycerol (didodecanoyl, n-C12:0) [cytosol] -> ADP [cytosol] + H+ [cytosol] + Phosphate [cytosol] + Phosphatidylglycerol (didodecanoyl, n-C12:0) [periplasm]
   Genes: WP_072537817.1

50. Phosphatidylglycerol transport via ABC system (n-C14:0, periplasm) (PG140abcpp)
   ATP [cytosol] + H2O [cytosol] + Phosphatidylglycerol (ditetradecanoyl, n-C14:0) [cytosol] -> ADP [cytosol] + H+ [cytosol] + Phosphate [cytosol] + Phosphatidylglycerol (ditetradecanoyl, n-C14:0) [periplasm]
   Genes: WP_072537817.1

51. Phosphatidylglycerol transport via ABC system (n-C16:0, periplasm) (PG160abcpp)
   ATP [cytosol] + H2O [cytosol] + Phosphatidylglycerol (dihexadecanoyl, n-C16:0) [cytosol] -> ADP [cytosol] + H+ [cytosol] + Phosphate [cytosol] + Phosphatidylglycerol (dihexadecanoyl, n-C16:0) [periplasm]
   Genes: WP_072537817.1

52. Phosphatidylglycerol transport via ABC system (n-C16:1, periplasm) (PG161abcpp)
   ATP [cytosol] + H2O [cytosol] + Phosphatidylglycerol (dihexadec-9-enoyl, n-C16:1) [cytosol] -> ADP [cytosol] + H+ [cytosol] + Phosphate [cytosol] + Phosphatidylglycerol (dihexadec-9-enoyl, n-C16:1) [periplasm]
   Genes: WP_072537817.1

53. Phosphatidylglycerol transport via ABC system (n-C18:0, periplasm) (PG180abcpp)
   ATP [cytosol] + H2O [cytosol] + Phosphatidylglycerol (dioctadecanoyl, n-C18:0) [cytosol] -> ADP [cytosol] + H+ [cytosol] + Phosphate [cytosol] + Phosphatidylglycerol (dioctadecanoyl, n-C18:0) [periplasm]
   Genes: WP_072537817.1

54. Phosphatidylglycerol transport via ABC system (n-C18:1, periplasm) (PG181abcpp)
   ATP [cytosol] + H2O [cytosol] + Phosphatidylglycerol (dioctadec-11-enoyl, n-C18:1) [cytosol] -> ADP [cytosol] + H+ [cytosol] + Phosphate [cytosol] + Phosphatidylglycerol (dioctadec-11-enoyl, n-C18:1) [periplasm]
   Genes: WP_072537817.1

55. Phosphatidylglycerophosphate transport via ABC system (n-C12:0, periplasm) (PGP120abcpp)
   ATP [cytosol] + H2O [cytosol] + Phosphatidylglycerophosphate (didodecanoyl, n-C12:0) [cytosol] -> ADP [cytosol] + H+ [cytosol] + Phosphate [cytosol] + Phosphatidylglycerophosphate (didodecanoyl, n-C12:0) [periplasm]
   Genes: WP_072537817.1 or WP_072537884.1

56. Phosphatidylglycerophosphate transport via ABC system (n-C14:0, periplasm) (PGP140abcpp)
   ATP [cytosol] + H2O [cytosol] + Phosphatidylglycerophosphate (ditetradecanoyl, n-C14:0) [cytosol] -> ADP [cytosol] + H+ [cytosol] + Phosphate [cytosol] + Phosphatidylglycerophosphate (ditetradecanoyl, n-C14:0) [periplasm]
   Genes: WP_072537817.1

57. Phosphatidylglycerophosphate transport via ABC system (n-C16:0, periplasm) (PGP160abcpp)
   ATP [cytosol] + H2O [cytosol] + Phosphatidylglycerophosphate (dihexadecanoyl, n-C16:0) [cytosol] -> ADP [cytosol] + H+ [cytosol] + Phosphate [cytosol] + Phosphatidylglycerophosphate (dihexadecanoyl, n-C16:0) [periplasm]
   Genes: WP_072537817.1 or WP_072537884.1

58. Phosphatidylglycerophosphate transport via ABC system (n-C16:1, periplasm) (PGP161abcpp)
   ATP [cytosol] + H2O [cytosol] + Phosphatidylglycerophosphate (dihexadec-9-enoyl, n-C16:1) [cytosol] -> ADP [cytosol] + H+ [cytosol] + Phosphate [cytosol] + Phosphatidylglycerophosphate (dihexadec-9-enoyl, n-C16:1) [periplasm]
   Genes: WP_072537817.1 or WP_072537884.1

59. Phosphatidylglycerophosphate transport via ABC system (n-C18:0, periplasm) (PGP180abcpp)
   ATP [cytosol] + H2O [cytosol] + Phosphatidylglycerophosphate (dioctadecanoyl, n-C18:0) [cytosol] -> ADP [cytosol] + H+ [cytosol] + Phosphate [cytosol] + Phosphatidylglycerophosphate (dioctadecanoyl, n-C18:0) [periplasm]
   Genes: WP_072537817.1 or WP_072537884.1

60. Phosphatidylglycerophosphate transport via ABC system (n-C18:1, periplasm) (PGP181abcpp)
   ATP [cytosol] + H2O [cytosol] + Phosphatidylglycerophosphate (dioctadec-11-enoyl, n-C18:1) [cytosol] -> ADP [cytosol] + H+ [cytosol] + Phosphate [cytosol] + Phosphatidylglycerophosphate (dioctadec-11-enoyl, n-C18:1) [periplasm]
   Genes: WP_072537817.1 or WP_072537884.1

61. Inorganic diphosphatase (one proton translocation) (periplasm) (PPA_1pp), EC 3.6.1.1
   H2O [cytosol] + Diphosphate [cytosol] -> 2 Phosphate [cytosol] + H+ [periplasm]
   Genes: WP_072536408.1

62. Propanal transport via channel (periplasm) (PPALtpp)
   Propanal [cytosol] <-> Propanal [periplasm]

63. L-Prolinylglycine (Pro-Gly) transport via ABC system (periplasm) (PROGLYabcpp)
   ATP [cytosol] + H2O [cytosol] + L-Prolinylglycine [periplasm] -> ADP [cytosol] + H+ [cytosol] + Phosphate [cytosol] + L-Prolinylglycine [cytosol]

64. Putrescine transport via ABC system (periplasm) (PTRCabcpp), EC 3.6.3.31
   ATP [cytosol] + H2O [cytosol] + Putrescine [periplasm] -> ADP [cytosol] + H+ [cytosol] + Phosphate [cytosol] + Putrescine [cytosol]
   Genes: WP_072536857.1

65. Uracil transport in via proton symport (periplasm) (URAt2pp)
   H+ [periplasm] + Uracil [periplasm] -> H+ [cytosol] + Uracil [cytosol]
   Genes: WP_072537979.1

66. Xanthine transport in via proton symport (periplasm) (XANt2pp)
   H+ [periplasm] + Xanthine [periplasm] -> H+ [cytosol] + Xanthine [cytosol]
   Genes: WP_072537904.1

67. Xanthine reversible transport (periplasm) (XANtpp)
   Xanthine [periplasm] <-> Xanthine [cytosol]

68. D-arabinose transport via proton symport (periplasm) (DARBt2rpp)
   H+ [periplasm] + D Arabinose [periplasm] -> H+ [cytosol] + D Arabinose [cytosol]

69. D-arabinose transport via proton antiport (periplasm) (DARBt3ipp)
   H+ [periplasm] + D Arabinose [cytosol] -> H+ [cytosol] + D Arabinose [periplasm]
   Genes: WP_072537455.1